Organism: Aquibacillus halophilus. Proteins placed by automatic annotation (unreviewed entries).

Member: acyl phosphate:glycerol-3-phosphate acyltransferase (EC 2.3.1.275). Genes: plsY (GH741_07850, A0A6A8DDJ8)
  an acyl phosphate + sn-glycerol 3-phosphate = a 1-acyl-sn-glycero-3-phosphate + phosphate [RHEA:34075]
Member: phosphate acyltransferase (EC 2.3.1.274). Genes: plsX (GH741_05970, A0A6A8D9E7)
  a fatty acyl-[ACP] + phosphate = an acyl phosphate + holo-[ACP] [RHEA:42292]

Pathway: phospholipid metabolism (lipid metabolism) in Aquibacillus halophilus.
